1-deoxy-D-xylulose 5-phosphate biosynthesis in Sphingomonas rhizophila

Class: Metabolic intermediate biosynthesis. Proteins placed by automatic annotation (unreviewed entries).

Sub-pathway: 1-deoxy-D-xylulose 5-phosphate from D-glyceraldehyde 3-phosphate and pyruvate
Step 1 of 1: 1-deoxy-D-xylulose-5-phosphate synthase (EC 2.2.1.7). Genes: dxs (H9L12_03585, A0A7G9SCT6)
  D-glyceraldehyde 3-phosphate + pyruvate + H(+) = 1-deoxy-D-xylulose 5-phosphate + CO2 [RHEA:12605]
